Target: Ssh1
Organism: Rattus norvegicus (translated from human by orthology)
Identifier: F1LWM1

Regulation collected from pathway and interaction resources:
- Phosphorylation at Ser920 by Prkd1 [HPRD, PhosphoSite, RLIMS-P, SIGNOR, phosphoELM; PMID 19329994, 19567672, 21525957]; Prkd2 [HPRD, PhosphoSite, SIGNOR, phosphoELM; PMID 21525957]